bile acid biosynthetic pathway
Mus musculus, Rat Genome Database Pathway Ontology annotations

Those metabolic reactions involved in the biosynthesis of bile acids - any of the steroid carboxylic acids derived from cholesterol. Cholic and chenodeoxycholic acids are the primary bile acids and are formed in the liver. Secondary bile acids - deoxycholic and lithocholic - are formed from the primary bile acids through the action of intestinal bacteria. Bile acid also acts as a signal molecule via several nuclear receptors.

Identifier: PW:0000039
Parent terms: is a cholesterol metabolic pathway
Child terms with annotated genes: primary bile acid biosynthetic pathway (15)
Evidence codes: IEA electronic annotation; ISO sequence orthology

Genes annotated directly (2):
- Akr1c6 (aldo-keto reductase family 1, member C6): ISO from SMPDB
- Lipa (lipase A, lysosomal acid type): ISO from SMPDB

Genes annotated directly: IEA from KEGG; ISO from SMPDB (15):
- Ch25h (cholesterol 25-hydroxylase)
- Cyp7b1 (cytochrome P450, family 7, subfamily b, polypeptide 1)
- Cyp39a1 (cytochrome P450, family 39, subfamily a, polypeptide 1)
- Akr1d1 (aldo-keto reductase family 1, member D1)
- Scp2 (sterol carrier protein 2, liver)
- Cyp7a1 (cytochrome P450, family 7, subfamily a, polypeptide 1)
- Hsd17b4 (hydroxysteroid (17-beta) dehydrogenase 4)
- Acox2 (acyl-Coenzyme A oxidase 2, branched chain)
- Slc27a5 (solute carrier family 27 (fatty acid transporter), member 5)
- Baat (bile acid-Coenzyme A: amino acid N-acyltransferase)
- Cyp27a1 (cytochrome P450, family 27, subfamily a, polypeptide 1)
- Cyp46a1 (cytochrome P450, family 46, subfamily a, polypeptide 1)
- Cyp8b1 (cytochrome P450, family 8, subfamily b, polypeptide 1)
- Amacr (alpha-methylacyl-CoA racemase)
- Hsd3b7 (hydroxy-delta-5-steroid dehydrogenase, 3 beta- and steroid delta-isomerase 7)
